Organism: Eucalyptus grandis
Source: MapMan bin assignment (MapMan 3, Phytozome 201)

Genes assigned to this bin (1):
- geranylgeranyl pyrophosphate

MapMan bin: secondary metabolism > isoprenoids > mevalonate pathway
Identifier: 16.1.1.1010
Parent bin: secondary metabolism > isoprenoids > non-mevalonate pathway
